RNA biosynthesis > RNA polymerase II-dependent transcription > transcription co-activation > SAGA complex > SPT recruitment module
Vaccinium macrocarpon, MapMan bin assignment (PLAZA 5.0)

Identifier: 15.3.4.3.3
Parent bin: RNA biosynthesis > RNA polymerase II-dependent transcription > transcription co-activation > SAGA complex
Child terms with annotated genes: RNA biosynthesis > RNA polymerase II-dependent transcription > transcription co-activation > SAGA complex > SPT recruitment module > assembly platform component TRA1 (3); RNA biosynthesis > RNA polymerase II-dependent transcription > transcription co-activation > SAGA complex > SPT recruitment module > component ADA1 (1); RNA biosynthesis > RNA polymerase II-dependent transcription > transcription co-activation > SAGA complex > SPT recruitment module > component SPT20/ADA5 (2); RNA biosynthesis > RNA polymerase II-dependent transcription > transcription co-activation > SAGA complex > SPT recruitment module > component HAF/TAF1 (1); RNA biosynthesis > RNA polymerase II-dependent transcription > transcription co-activation > SAGA complex > SPT recruitment module > component SPT3/TAF13 (2)

RNA biosynthesis > RNA polymerase II-dependent transcription > transcription co-activation > SAGA complex > SPT recruitment module > assembly platform component TRA1 (3):
vmacro23248, vmacro21922, vmacro23472

RNA biosynthesis > RNA polymerase II-dependent transcription > transcription co-activation > SAGA complex > SPT recruitment module > component ADA1 (1):
vmacro19087

RNA biosynthesis > RNA polymerase II-dependent transcription > transcription co-activation > SAGA complex > SPT recruitment module > component SPT20/ADA5 (2):
vmacro10614 vmacro15055

RNA biosynthesis > RNA polymerase II-dependent transcription > transcription co-activation > SAGA complex > SPT recruitment module > component HAF/TAF1 (1):
vmacro19954

RNA biosynthesis > RNA polymerase II-dependent transcription > transcription co-activation > SAGA complex > SPT recruitment module > component SPT3/TAF13 (2):
vmacro02412, vmacro15120
